One subsystem of AGORA2 Dialister pneumosintes F0677, a genome-scale metabolic model of Dialister pneumosintes F0677, version 2.01: 10 reactions and 9 genes.

1. Deoxyribokinase, EC 2.7.1.15
   ATP + 2-deoxy-D-ribose => 2-deoxy-D-ribose 5-phosphate(2-) + ADP + H+  (cytosol)
   Genes: BCB69_RS04190

2. Ribokinase, EC 2.7.1.15
   ATP + D-ribose => ADP + H+ + alpha-D-Ribose 5-phosphate  (cytosol)
   Genes: BCB69_RS04190

3. Phosphoribosylpyrophosphate Synthetase, EC 2.7.6.1
   ATP + alpha-D-Ribose 5-phosphate <=> AMP + H+ + 5-Phospho-alpha-D-ribose 1-diphosphate  (cytosol)
   Genes: BCB69_RS02260

4. Ribose-5-Phosphate Isomerase, EC 5.3.1.6
   alpha-D-Ribose 5-phosphate <=> D-ribulose 5-phosphate(2-)  (cytosol)
   Genes: BCB69_RS03125

5. Ribulose 5-Phosphate 3-Epimerase, EC 5.1.3.1
   D-ribulose 5-phosphate(2-) <=> D-xylulose 5-phosphate(2-)  (cytosol)
   Genes: BCB69_RS02535

6. Transketolase, EC 2.2.1.1
   alpha-D-Ribose 5-phosphate + D-xylulose 5-phosphate(2-) <=> Glyceraldehyde 3-phosphate + Sedoheptulose 7-phosphate  (cytosol)
   Genes: BCB69_RS02230 or BCB69_RS02225

7. Transaldolase, EC 2.2.1.2
   Glyceraldehyde 3-phosphate + Sedoheptulose 7-phosphate <=> D-Erythrose 4-phosphate + D-Fructose 6-phosphate  (cytosol)
   Genes: BCB69_RS05055

8. Sedoheptulose 1,7-bisphosphate D-glyceraldehyde-3-phosphate-lyase, EC 4.1.2.13
   Sedoheptulose 1,7-bisphosphate <=> Dihydroxyacetone phosphate + D-Erythrose 4-phosphate  (cytosol)
   Genes: BCB69_RS03185

9. Transketolase, EC 2.2.1.1
   D-Erythrose 4-phosphate + D-xylulose 5-phosphate(2-) <=> D-Fructose 6-phosphate + Glyceraldehyde 3-phosphate  (cytosol)
   Genes: BCB69_RS02230 or BCB69_RS02225

10. ATPSedoheptulose 7-phosphate 1-phosphotransferase, EC 2.7.1.11
   ATP + Sedoheptulose 7-phosphate => ADP + H+ + Sedoheptulose 1,7-bisphosphate  (cytosol)
   Genes: BCB69_RS00160

Subsystem: Pentose phosphate pathway